Pathway: Terpenoid backbone biosynthesis - Leucobacter viscericola
KEGG pathway lvi00900
Organism: Leucobacter viscericola (Prokaryotes > Bacteria > Actinomycetota > Leucobacter)
Derived from the reference map by orthology, which does not show that the pathway is active here.
Class: Metabolism > Metabolism of terpenoids and polyketides

Terpenoids, also known as isoprenoids, are a large class of natural products consisting of isoprene (C5) units. There are two biosynthetic pathways, the mevalonate pathway and the non-mevalonate pathway or the MEP/DOXP pathway, for the terpenoid building blocks: isopentenyl diphosphate (IPP) and dimethylallyl diphosphate (DMAPP). The action of prenyltransferases then generates higher-order building blocks: geranyl diphosphate (GPP), farsenyl diphosphate (FPP), and geranylgeranyl diphosphate (GGPP), which are the precursors of monoterpenoids (C10), sesquiterpenoids (C15), and diterpenoids (C20), respectively. Condensation of these building blocks gives rise to the precursors of sterols (C30) and carotenoids (C40). The MEP/DOXP pathway is absent in higher animals and fungi, but in green plants the MEP/DOXP and mevalonate pathways co-exist in separate cellular compartments. The MEP/DOXP pathway, operating in the plastids, is responsible for the formation of essential oil monoterpenes and linalyl acetate, some sesquiterpenes, diterpenes, and carotenoids and phytol. The mevalonate pathway, operating in the cytosol, gives rise to triterpenes, sterols, and most sesquiterpenes.

C5 isoprenoid biosynthesis, non-mevalonate pathway (module M00096, partly present)
(1) D-Glyceraldehyde 3-phosphate + Pyruvate <=> 1-Deoxy-D-xylulose 5-phosphate. Pyruvate + D-Glyceraldehyde 3-phosphate <=> 1-Deoxy-D-xylulose 5-phosphate + CO2 (R05636, EC 2.2.1.7). Catalysed by 1-deoxy-D-xylulose-5-phosphate synthase: dxs (G7068_01270).
(2) 1-Deoxy-D-xylulose 5-phosphate => 2-C-Methyl-D-erythritol 4-phosphate. 2-C-Methyl-D-erythritol 4-phosphate + NADP+ <=> 1-Deoxy-D-xylulose 5-phosphate + NADPH + H+ (R05688, EC 1.1.1.267). Catalysed by 1-deoxy-D-xylulose-5-phosphate reductoisomerase: G7068_05715.
(3) 2-C-Methyl-D-erythritol 4-phosphate => 4-(Cytidine 5'-diphospho)-2-C-methyl-D-erythritol. 2-C-Methyl-D-erythritol 4-phosphate + CTP <=> 4-(Cytidine 5'-diphospho)-2-C-methyl-D-erythritol + Diphosphate (R05633, EC 2.7.7.60). Catalysed by 2-C-methyl-D-erythritol 4-phosphate cytidylyltransferase: ispD (G7068_12845).
(4) 4-(Cytidine 5'-diphospho)-2-C-methyl-D-erythritol => 2-Phospho-4-(cytidine 5'-diphospho)-2-C-methyl-D-erythritol. 4-(Cytidine 5'-diphospho)-2-C-methyl-D-erythritol + ATP <=> 2-Phospho-4-(cytidine 5'-diphospho)-2-C-methyl-D-erythritol + ADP (R05634, EC 2.7.1.148). Catalysed by 4-diphosphocytidyl-2-C-methyl-D-erythritol kinase: G7068_05240.
(5) 2-Phospho-4-(cytidine 5'-diphospho)-2-C-methyl-D-erythritol => 2-C-Methyl-D-erythritol 2,4-cyclodiphosphate. 2-Phospho-4-(cytidine 5'-diphospho)-2-C-methyl-D-erythritol <=> 2-C-Methyl-D-erythritol 2,4-cyclodiphosphate + CMP (R05637, EC 4.6.1.12). Catalysed by 2-C-methyl-D-erythritol 2,4-cyclodiphosphate synthase: G7068_12840.
(6) 2-C-Methyl-D-erythritol 2,4-cyclodiphosphate => 1-Hydroxy-2-methyl-2-butenyl 4-diphosphate. 2-C-Methyl-D-erythritol 2,4-cyclodiphosphate + 2 Reduced ferredoxin <=> 1-Hydroxy-2-methyl-2-butenyl 4-diphosphate + H2O + 2 Oxidized ferredoxin (R08689, EC 1.17.7.1). Catalysed by (E)-4-hydroxy-3-methylbut-2-enyl-diphosphate synthase: ispG (G7068_05695). Alternatively: 1-Hydroxy-2-methyl-2-butenyl 4-diphosphate + H2O + Oxidized flavodoxin <=> 2-C-Methyl-D-erythritol 2,4-cyclodiphosphate + Reduced flavodoxin (R10859, EC 1.17.7.3). Catalysed by (E)-4-hydroxy-3-methylbut-2-enyl-diphosphate synthase: ispG.
(7) 1-Hydroxy-2-methyl-2-butenyl 4-diphosphate => Isopentenyl diphosphate. 1-Hydroxy-2-methyl-2-butenyl 4-diphosphate + 2 Reduced ferredoxin + 2 H+ <=> Isopentenyl diphosphate + 2 Oxidized ferredoxin + H2O (R05884, EC 1.17.7.4). Catalysed by 4-hydroxy-3-methylbut-2-en-1-yl diphosphate reductase: G7068_06035.
(8) Isopentenyl diphosphate <=> Dimethylallyl diphosphate. Reaction R01123. No gene is listed for this step.

C10-C20 isoprenoid biosynthesis, bacteria (module M00364, partly present)
(1) Dimethylallyl diphosphate + Isopentenyl diphosphate => Geranyl diphosphate. Dimethylallyl diphosphate + Isopentenyl diphosphate <=> Diphosphate + Geranyl diphosphate (R01658, EC 2.5.1.1). Catalysed by geranylgeranyl diphosphate synthase, type I: G7068_15370.
(2) Geranyl diphosphate + Isopentenyl diphosphate => trans,trans-Farnesyl diphosphate. Geranyl diphosphate + Isopentenyl diphosphate <=> Diphosphate + trans,trans-Farnesyl diphosphate (R02003, EC 2.5.1.10). Catalysed by geranylgeranyl diphosphate synthase, type I: G7068_15370.
(3) trans,trans-Farnesyl diphosphate + Isopentenyl diphosphate => Geranylgeranyl diphosphate. trans,trans-Farnesyl diphosphate + Isopentenyl diphosphate <=> Diphosphate + Geranylgeranyl diphosphate (R02061, EC 2.5.1.29). Catalysed by geranylgeranyl diphosphate synthase, type I: G7068_15370.

Further reactions
- Acetyl-CoA <=> Acetoacetyl-CoA. 2 Acetyl-CoA <=> CoA + Acetoacetyl-CoA (R00238, EC 2.3.1.9). Catalysed by acetyl-CoA C-acetyltransferase: G7068_10815, G7068_14960.
- Geranyl diphosphate + Isopentenyl diphosphate => 2-cis,6-trans-Farnesyl diphosphate. Geranyl diphosphate + Isopentenyl diphosphate <=> 2-cis,6-trans-Farnesyl diphosphate + Diphosphate (R08528, EC 2.5.1.68). Catalysed by short-chain Z-isoprenyl diphosphate synthase: G7068_13110.
- 1-Hydroxy-2-methyl-2-butenyl 4-diphosphate => Dimethylallyl diphosphate. Dimethylallyl diphosphate + 2 Oxidized ferredoxin + H2O <=> 1-Hydroxy-2-methyl-2-butenyl 4-diphosphate + 2 Reduced ferredoxin + 2 H+ (R08210, EC 1.17.7.4). Catalysed by 4-hydroxy-3-methylbut-2-en-1-yl diphosphate reductase: G7068_06035.
- trans,trans-Farnesyl diphosphate => di-trans,poly-cis-Undecaprenyl diphosphate. trans,trans-Farnesyl diphosphate + 8 Isopentenyl diphosphate <=> di-trans,poly-cis-Undecaprenyl diphosphate + 8 Diphosphate (R06447, EC 2.5.1.31). Catalysed by undecaprenyl diphosphate synthase: G7068_00995.

Compounds on the reference map, across all species
Pyruvate; Acetyl-CoA; D-Glyceraldehyde 3-phosphate; Isopentenyl diphosphate; Dimethylallyl diphosphate; Acetoacetyl-CoA; Geranyl diphosphate; Geranylgeranyl diphosphate; (S)-3-Hydroxy-3-methylglutaryl-CoA; (R)-Mevalonate; trans,trans-Farnesyl diphosphate; (R)-5-Phosphomevalonate; (2E,6E)-Farnesol; (R)-5-Diphosphomevalonate; all-trans-Hexaprenyl diphosphate; cis-1,4-Polyisoprene; 2-trans,6-trans-Farnesal; all-trans-Nonaprenyl diphosphate; all-trans-Octaprenyl diphosphate; all-trans-Heptaprenyl diphosphate; Protein C-terminal S-farnesyl-L-cysteine; di-trans,poly-cis-Undecaprenyl diphosphate; Protein C-terminal S-farnesyl-L-cysteine methyl ester; Phytyl diphosphate; ditrans,polycis-Polyprenyl diphosphate; Polyprenol; 2-C-Methyl-D-erythritol 4-phosphate; 4-(Cytidine 5'-diphospho)-2-C-methyl-D-erythritol; 2-Phospho-4-(cytidine 5'-diphospho)-2-C-methyl-D-erythritol; 1-Deoxy-D-xylulose 5-phosphate; 2-C-Methyl-D-erythritol 2,4-cyclodiphosphate; 1-Hydroxy-2-methyl-2-butenyl 4-diphosphate; Isoprene; 2-cis,6-trans-Farnesyl diphosphate; all-trans-Decaprenyl diphosphate; trans,octacis-Decaprenyl diphosphate; Farnesylcysteine; 2-cis,6-cis-Farnesyl diphosphate; tritrans,heptacis-Undecaprenyl diphosphate; trans,polycis-Polyprenyl diphosphate; S-Farnesyl protein; trans,trans-Farnesyl phosphate; Isopentenyl phosphate; (R)-Mevalonate 3-phosphate; (R)-Mevalonate 3,5-bisphosphate; trans-Anhydromevalonate 5-phosphate

Related pathways
- Glycolysis / Gluconeogenesis; Ubiquinone and other terpenoid-quinone biosynthesis; Cysteine and methionine metabolism
